# Glycolysis / Gluconeogenesis - Vibrio mimicus
KEGG pathway vmi00010
Organism: Vibrio mimicus (Prokaryotes > Bacteria > other Gammaproteobacteria > Vibrio)
The steps and any description are KEGG's general ones. This genome's genes are matched to them by orthology.
Class: Metabolism > Carbohydrate metabolism

Glycolysis is the process of converting glucose into pyruvate and generating small amounts of ATP (energy) and NADH (reducing power). It is a central pathway that produces important precursor metabolites: six-carbon compounds of glucose-6P and fructose-6P and three-carbon compounds of glycerone-P, glyceraldehyde-3P, glycerate-3P, phosphoenolpyruvate, and pyruvate. Acetyl-CoA, another important precursor metabolite, is produced by oxidative decarboxylation of pyruvate. When the enzyme genes of this pathway are examined in completely sequenced genomes, the reaction steps of three-carbon compounds from glycerone-P to pyruvate form a conserved core module, which is found in almost all organisms and which sometimes contains operon structures in bacterial genomes. Gluconeogenesis is a synthesis pathway of glucose from noncarbohydrate precursors. It is essentially a reversal of glycolysis with minor variations of alternative paths.

## Gluconeogenesis, oxaloacetate => fructose-6P (module M00003, complete in this genome)
1) Oxaloacetate => Phosphoenolpyruvate. ATP + Oxaloacetate <=> ADP + Phosphoenolpyruvate + CO2 (R00341, EC 4.1.1.49). Catalysed by phosphoenolpyruvate carboxykinase (ATP): pckA (AL543_08530).
2) Phosphoenolpyruvate <=> 2-Phospho-D-glycerate. 2-Phospho-D-glycerate <=> Phosphoenolpyruvate + H2O (R00658, EC 4.2.1.11). Catalysed by enolase 1/2/3: AL543_07050.
3) 2-Phospho-D-glycerate <=> 3-Phospho-D-glycerate (R01518, EC 5.4.2.12). Catalysed by 2,3-bisphosphoglycerate-independent phosphoglycerate mutase: AL543_10745.
4) 3-Phospho-D-glycerate <=> 3-Phospho-D-glyceroyl phosphate. ATP + 3-Phospho-D-glycerate <=> ADP + 3-Phospho-D-glyceroyl phosphate (R01512, EC 2.7.2.3). Catalysed by phosphoglycerate kinase: pgk (AL543_11630).
5) 3-Phospho-D-glyceroyl phosphate <=> D-Glyceraldehyde 3-phosphate. D-Glyceraldehyde 3-phosphate + Orthophosphate + NAD+ <=> 3-Phospho-D-glyceroyl phosphate + NADH + H+ (R01061, EC 1.2.1.12). Catalysed by glyceraldehyde 3-phosphate dehydrogenase (phosphorylating): AL543_05940, gap (AL543_19260).
6) D-Glyceraldehyde 3-phosphate <=> Glycerone phosphate (R01015, EC 5.3.1.1). Catalysed by triosephosphate isomerase (TIM): AL543_08195.
7) Glycerone phosphate + D-Glyceraldehyde 3-phosphate <=> D-Fructose 1,6-bisphosphate. D-Fructose 1,6-bisphosphate <=> Glycerone phosphate + D-Glyceraldehyde 3-phosphate (R01068, EC 4.1.2.13). Catalysed by fructose-bisphosphate aldolase, class II: AL543_11635.
8) D-Fructose 1,6-bisphosphate => D-Fructose 6-phosphate. D-Fructose 1,6-bisphosphate + H2O <=> D-Fructose 6-phosphate + Orthophosphate (R00762, EC 3.1.3.11). Catalysed by fructose-1,6-bisphosphatase II: glpX (AL543_08275); fructose-1,6-bisphosphatase I: AL543_07585.

## Pyruvate oxidation, pyruvate => acetyl-CoA (module M00307, complete in this genome)
1) Pyruvate + Thiamin diphosphate => 2-(alpha-Hydroxyethyl)thiamine diphosphate. Pyruvate + Thiamin diphosphate <=> 2-(alpha-Hydroxyethyl)thiamine diphosphate + CO2 (R00014, EC 1.2.4.1). Catalysed by pyruvate dehydrogenase E1 component: aceE (AL543_06860).
2) 2-(alpha-Hydroxyethyl)thiamine diphosphate + Enzyme N6-(lipoyl)lysine <=> [Dihydrolipoyllysine-residue acetyltransferase] S-acetyldihydrolipoyllysine + Thiamin diphosphate (R03270, EC 1.2.4.1). Catalysed by pyruvate dehydrogenase E1 component: aceE.
3) [Dihydrolipoyllysine-residue acetyltransferase] S-acetyldihydrolipoyllysine <=> Acetyl-CoA + Enzyme N6-(dihydrolipoyl)lysine. Acetyl-CoA + Enzyme N6-(dihydrolipoyl)lysine <=> CoA + [Dihydrolipoyllysine-residue acetyltransferase] S-acetyldihydrolipoyllysine (R02569, EC 2.3.1.12). Catalysed by pyruvate dehydrogenase E2 component (dihydrolipoyllysine-residue acetyltransferase): aceF (AL543_06855).
Alternative to steps 1-3: Pyruvate => Acetyl-CoA. Pyruvate + CoA + NAD+ <=> Acetyl-CoA + CO2 + NADH + H+ (R00209, EC 1.2.1.104). Catalysed by pyruvate dehydrogenase E1 component: aceE; dihydrolipoyl dehydrogenase: lpdA (AL543_06850), AL543_08050; pyruvate dehydrogenase E2 component (dihydrolipoyllysine-residue acetyltransferase): aceF.
4) Enzyme N6-(dihydrolipoyl)lysine <=> Enzyme N6-(lipoyl)lysine. Enzyme N6-(dihydrolipoyl)lysine + NAD+ <=> Enzyme N6-(lipoyl)lysine + NADH + H+ (R07618, EC 1.8.1.4). Catalysed by dihydrolipoyl dehydrogenase: lpdA, AL543_08050.

## Glycolysis (Embden-Meyerhof pathway), glucose => pyruvate (module M00001, partly present)
1) alpha-D-Glucose => alpha-D-Glucose 6-phosphate. Reaction R01786 or R02189 or R09085. No gene is listed for this step.
2) alpha-D-Glucose 6-phosphate <=> D-Fructose 6-phosphate (R13199, EC 5.3.1.9). Catalysed by glucose-6-phosphate isomerase: AL543_10970.
3) D-Fructose 6-phosphate => D-Fructose 1,6-bisphosphate. ATP + D-Fructose 6-phosphate <=> ADP + D-Fructose 1,6-bisphosphate (R00756, EC 2.7.1.11). Catalysed by 6-phosphofructokinase 1: pfkA (AL543_08280).
4) D-Fructose 1,6-bisphosphate <=> Glycerone phosphate + D-Glyceraldehyde 3-phosphate. Reaction R01068 (AL543_11635), as in step 7 of module M00003.
5) Glycerone phosphate <=> D-Glyceraldehyde 3-phosphate. Reaction R01015 (AL543_08195), as in step 6 of module M00003.
6) D-Glyceraldehyde 3-phosphate <=> 3-Phospho-D-glyceroyl phosphate. Reaction R01061 (AL543_05940, gap), as in step 5 of module M00003.
7) 3-Phospho-D-glyceroyl phosphate <=> 3-Phospho-D-glycerate. Reaction R01512 (pgk), as in step 4 of module M00003.
8) 3-Phospho-D-glycerate <=> 2-Phospho-D-glycerate. Reaction R01518 (AL543_10745), as in step 3 of module M00003.
9) 2-Phospho-D-glycerate <=> Phosphoenolpyruvate. Reaction R00658 (AL543_07050), as in step 2 of module M00003.
10) Phosphoenolpyruvate => Pyruvate. ATP + Pyruvate <=> ADP + Phosphoenolpyruvate (R00200, EC 2.7.1.40). Catalysed by pyruvate kinase: pyk (AL543_03520), AL543_11665, pyk (AL543_19315).

## Further reactions
alpha-D-Glucose <=> beta-D-Glucose (R01602, EC 5.1.3.3). Catalysed by aldose 1-epimerase: galM (AL543_17220).
alpha-D-Glucose 6-phosphate <=> beta-D-Glucose 6-phosphate (R02739, EC 5.1.3.15, 5.3.1.9). Catalysed by glucose-6-phosphate 1-epimerase: AL543_19265; glucose-6-phosphate isomerase: AL543_10970.
alpha-D-Glucose 6-phosphate <=> beta-D-Fructose 6-phosphate (R02740, EC 5.3.1.9). Catalysed by glucose-6-phosphate isomerase: AL543_10970.
Pyruvate <=> Phosphoenolpyruvate. ATP + Pyruvate + H2O <=> AMP + Phosphoenolpyruvate + Orthophosphate (R00199, EC 2.7.9.2). Catalysed by pyruvate, water dikinase: AL543_00820.
Acetate => Acetyl-CoA. ATP + Acetate + CoA <=> AMP + Diphosphate + Acetyl-CoA (R00235, EC 6.2.1.1). Catalysed by acetyl-CoA synthetase: acs (AL543_10500).
Acetaldehyde <=> Acetate. Acetaldehyde + NADP+ + H2O <=> Acetate + NADPH + H+ (R00711, EC 1.2.1.-). Catalysed by aldehyde dehydrogenase: AL543_16545.
Ethanol <=> Acetaldehyde. Ethanol + NAD+ <=> Acetaldehyde + NADH + H+ (R00754, EC 1.1.1.1). Catalysed by acetaldehyde dehydrogenase / alcohol dehydrogenase: AL543_19445; alcohol dehydrogenase: AL543_04075.
D-Glucose 1-phosphate <=> alpha-D-Glucose 6-phosphate (R00959, EC 5.4.2.2). Catalysed by phosphoglucomutase: AL543_19785.
D-Glucose => alpha-D-Glucose 6-phosphate. Protein N(pi)-phospho-L-histidine + D-Glucose <=> Protein histidine + alpha-D-Glucose 6-phosphate (R02738, EC 2.7.1.199). Catalysed by sugar PTS system EIIA component: AL543_13955; glucose PTS system EIICB or EIICBA component: AL543_18500, AL543_19340.
Salicin => Salicin 6-phosphate. Protein N(pi)-phospho-L-histidine + Salicin <=> Protein histidine + Salicin 6-phosphate (R04394, EC 2.7.1.-). Catalysed by sugar PTS system EIIA component: AL543_13955.
Salicin 6-phosphate => beta-D-Glucose 6-phosphate. Salicin 6-phosphate + H2O <=> Salicyl alcohol + beta-D-Glucose 6-phosphate (R05134, EC 3.2.1.86). Catalysed by 6-phospho-beta-glucosidase: AL543_15775; 6-phospho-beta-glucosidase: AL543_17065.
Arbutin => Arbutin 6-phosphate. Protein N(pi)-phospho-L-histidine + Arbutin <=> Protein histidine + Arbutin 6-phosphate (R05132, EC 2.7.1.-). Catalysed by sugar PTS system EIIA component: AL543_13955.
Arbutin 6-phosphate => beta-D-Glucose 6-phosphate. Arbutin 6-phosphate + H2O <=> Hydroquinone + beta-D-Glucose 6-phosphate (R05133, EC 3.2.1.86). Catalysed by 6-phospho-beta-glucosidase: AL543_15775; 6-phospho-beta-glucosidase: AL543_17065.

## Modules complete in this genome
Glycolysis, core module involving three-carbon compounds (M00002)
Gluconeogenesis, oxaloacetate => fructose-6P (M00003)
Pyruvate oxidation, pyruvate => acetyl-CoA (M00307)
